Pyridoxine 5'-phosphate biosynthesis in Gluconacetobacter diazotrophicus PA1 5

Class: Cofactor biosynthesis. Proteins placed by automatic annotation (unreviewed entries).

Sub-pathway: pyridoxine 5'-phosphate from D-erythrose 4-phosphate
Step 4 of 5: 4-hydroxythreonine-4-phosphate dehydrogenase (EC 1.1.1.262). Genes: pdxA (GDI1333, A9HET4)
  4-(phosphooxy)-L-threonine + NAD(+) = 3-amino-2-oxopropyl phosphate + CO2 + NADH [RHEA:32275]
Step 5 of 5: pyridoxine 5'-phosphate synthase (EC 2.6.99.2). Genes: pdxJ (GDI1334, A9HET5)
  3-amino-2-oxopropyl phosphate + 1-deoxy-D-xylulose 5-phosphate = pyridoxine 5'-phosphate + phosphate + 2 H2O + H(+) [RHEA:15265]
